A KEGG organism pathway
Organism: Nothoprocta perdicaria (Chilean tinamou) (Eukaryotes > Animals > Birds > Palaeognathae)
Projected from a reference pathway through KEGG orthologs, so not all of it need apply to this organism.

## Interactions and regulation (reference wiring, genes placed by orthology)
MMAB activates Cob(II)alamin by binding.
Cobamide coenzyme activates MMUT.
Cobamide coenzyme binds MMAA.
MMAA binds MMUT.
TCN2 binds Cyanocobalamin/Methylcobalamin/Cobamide coenzyme.
TCN2 dissociates from Cyanocobalamin/Methylcobalamin/Cobamide coenzyme.
Hydroxocobalamin/Cyanocobalamin/Methylcobalamin activates MMACHC by binding.
Cob(II)alamin binds MMADHC.
Cob(II)alamin activates MMADHC by binding.
MMADHC changes state to Cob(II)alamin.
[Methionine synthase]-cob(II)alamin activates MTRR by binding.

## Genes
MMACHC (112942572): methylmalonic aciduria and homocystinuria type C protein isoform X1 [K14618; EC 1.16.1.6, 2.5.1.151]
PRDX1 (112942595): peroxiredoxin-1 [K13279; EC 1.11.1.24]
ZNF143 (112943545): zinc finger protein 143 isoform X1 [K20828]
MMAB (112945186): cob(I)yrinic acid a,c-diamide adenosyltransferase, mitochondrial [K00798; EC 2.5.1.17]
MTR (112945705): methionine synthase [K00548; EC 2.1.1.13]
TCN2 (112947985): transcobalamin-2 [K14619]
MMAA (112950154): methylmalonic aciduria type A protein, mitochondrial isoform X1 [K07588; EC 3.6.5.-]
MMUT (112950967): methylmalonyl-CoA mutase, mitochondrial [K01847; EC 5.4.99.2]
MTRR (112955282): methionine synthase reductase [K00597; EC 1.16.1.8]
LMBRD1 (112957595): probable lysosomal cobalamin transporter isoform X1 [K14617]
ABCD4 (112957966): ATP-binding cassette sub-family D member 4 isoform X1 [K05678; EC 7.6.2.8]
MMADHC (112958317): methylmalonic aciduria and homocystinuria type D protein, mitochondrial [K26006]
ZNF76 (112959149): LOW QUALITY PROTEIN: zinc finger protein 76 [K20828]

## Compounds on the reference map, across all species
L-Methionine; Succinyl-CoA; Tetrahydrofolate; L-Homocysteine; Cobamide coenzyme; 5-Methyltetrahydrofolate; Cob(II)alamin; (R)-Methylmalonyl-CoA; Cyanocobalamin; [Methionine synthase]-cob(II)alamin; [Methionine synthase]-methylcob(III)alamin; Methylcobalamin; Hydroxocobalamin; [Methionine synthase]-cob(I)alamin

This pathway is Cobalamin transport and metabolism - Nothoprocta perdicaria (Chilean tinamou).
KEGG pathway npd04980
Class: Organismal Systems > Digestive system

## Related pathways
Cysteine and methionine metabolism; Valine, leucine and isoleucine degradation; One carbon pool by folate; Endocytosis; Vitamin digestion and absorption
